Organism: Mariniflexile TRM1-10, genome GCF_003425985.1 (Bacteroidota); 7 of 9 orthologous groups of one pathway present.

- FolE, GTP cyclohydrolase I (COG0302; EC 3.5.4.16): CJ739_RS01285 (WP_117172261.1, 224 aa), CJ739_RS01445 (WP_117172290.1, 225 aa), CJ739_RS20005 (WP_117179169.1, 195 aa)
- NIF3, GTP cyclohydrolase II (COG0327; EC 3.5.4.16): CJ739_RS03800 (WP_117178707.1, 364 aa)
- FolB, Dihydroneopterin aldolase (COG1539; EC 4.1.2.25): CJ739_RS07505 (WP_117173957.1, 120 aa)
- FolK, 7,8-dihydro-6-hydroxymethylpterin-pyrophosphokinase (COG0801; EC 2.7.6.3): CJ739_RS09925 (WP_117174866.1, 376 aa)
- FolP, Dihydropteroate synthase (COG0294; EC 2.5.1.15): CJ739_RS01365 (WP_117172275.1, 274 aa)
- FolC, Folylpolyglutamate synthase/Dihydrofolate synthase (COG0285; EC 6.3.2.12;EC 6.3.2.17): CJ739_RS04255 (WP_117172797.1, 405 aa)
- FolA, Dihydrofolate reductase (COG0262; EC 1.5.1.3): CJ739_RS10235 (WP_117174971.1, 297 aa), CJ739_RS19515 (WP_117178395.1, 177 aa), CJ739_RS19855 (WP_117178523.1, 183 aa)
Not found in this genome: FolE2 (COG1469), PhoA (COG1785)

Pathway or system: Folate biosynthesis.
